Nicotinate and nicotinamide metabolism in Methanosarcina barkeri MS
Subsystem of KBase model GCF_000970025.1, a genome-scale metabolic model of Methanosarcina barkeri MS. It holds 11 reactions and 9 genes.
The model file names no subsystems; reactions are grouped by the subsystem or pathway that their identifiers have in BiGG, VMH, KEGG or MetaCyc, so a group may be only a fragment of its pathway.

1. Nicotinamide ribonucleotide phosphohydrolase (rxn01670_c0), EC 3.1.3.5
   H2O + Nicotinamide ribonucleotide → Phosphate + N-Ribosylnicotinamide  (cytosol)
   Genes: MSBRM_RS10145

2. L-aspartate:NAD+ oxidoreductase (deaminating) (rxn05119_c0), EC 1.4.1.21
   NAD + L-Aspartate → NADH + 2 H+ + Iminoaspartate  (cytosol)
   Genes: MSBRM_RS04420

3. glycerone phosphate:iminosuccinate alkyltransferase (cyclizing) (rxn02988_c0), EC 2.5.1.72
   Glycerone-phosphate + Iminoaspartate → 2 H2O + Phosphate + Quinolinate  (cytosol)
   Genes: nadA

4. Nicotinate-nucleotide:pyrophosphate phosphoribosyltransferase (carboxylating) (rxn02402_c0), EC 2.4.2.19
   H+ + PRPP + Quinolinate → CO2 + PPi + Nicotinate ribonucleotide  (cytosol)
   Genes: nadC

5. Nicotinate D-ribonucleotide phosphohydrolase (rxn02400_c0), EC 3.1.3.5
   H2O + Nicotinate ribonucleotide → Phosphate + Nicotinate D-ribonucleoside  (cytosol)
   Genes: MSBRM_RS10145

6. Nicotinate D-ribonucleotide:diphosphate phosphoribosyltransferase (rxn01265_c0), EC 2.4.2.11
   PPi + Nicotinate ribonucleotide ⇌ PRPP + Niacin  (cytosol)
   Genes: pncB

7. ATP:nicotinamide-nucleotide adenylyltransferase (rxn02155_c0), EC 2.7.7.1, 2.7.7.18
   ATP + Nicotinate ribonucleotide → PPi + Deamido-NAD  (cytosol)

8. deamido-NAD+:ammonia ligase (AMP-forming) (rxn00138_c0), EC 6.3.1.5, 6.3.5.1
   ATP + NH3 + Deamido-NAD → NAD + PPi + AMP + 2 H+  (cytosol)
   Genes: MSBRM_RS05410 and nadE

9. ATP:nicotinamide-nucleotide adenylyltransferase (rxn00105_c0), EC 2.7.7.1, 2.7.7.18
   ATP + Nicotinamide ribonucleotide ⇌ NAD + PPi  (cytosol)
   Genes: MSBRM_RS14260

10. L-aspartate:NADP+ oxidoreductase (deaminating) (rxn05117_c0), EC 1.4.1.21
   NADP + L-Aspartate → NADPH + 2 H+ + Iminoaspartate  (cytosol)
   Genes: MSBRM_RS04420

11. ATP:NAD+ 2'-phosphotransferase (rxn00077_c0), EC 2.7.1.23
   ATP + NAD ⇌ NADP + ADP + H+  (cytosol)
   Genes: MSBRM_RS11810

Genes: nadA, MSBRM_RS10145, MSBRM_RS04420, nadC, MSBRM_RS14260, pncB, MSBRM_RS11810, MSBRM_RS05410, nadE